Porphyrin metabolism - Phyllostomus discolor (pale spear-nosed bat)
KEGG pathway pdic00860
Organism: Phyllostomus discolor (pale spear-nosed bat) (Eukaryotes > Animals > Mammals > Chiroptera)
Derived from the reference map by orthology, which does not show that the pathway is active here.
Class: Metabolism > Metabolism of cofactors and vitamins

Porphyrins are a group of chemical compounds with the backbone ring structure consisting of four linked pyrrole units. Metal complexes of porphyrins, as well as those of corrinoids with the one-carbon shorter ring structure, play important biological roles. They include iron-containing heme, magnesium-containing chlorophyll, nickel-containing coenzyme F430 and cobalt-containing cobamide (such as vitamin B12 coenzyme) as shown in this map.

## Heme biosynthesis, animals and fungi, glycine => heme (module M00868, complete in this genome)
Step 1: Glycine => 5-Aminolevulinate. Succinyl-CoA + Glycine <=> 5-Aminolevulinate + CoA + CO2 (R00830, EC 2.3.1.37). Catalysed by 5-aminolevulinate synthase: ALAS1 (114501615), ALAS2 (114504761).
Step 2: 5-Aminolevulinate => Porphobilinogen. 2 5-Aminolevulinate <=> Porphobilinogen + 2 H2O (R00036, EC 4.2.1.24). Catalysed by porphobilinogen synthase: ALAD (114508640).
Step 3: Porphobilinogen => Hydroxymethylbilane. 4 Porphobilinogen + H2O <=> Hydroxymethylbilane + 4 Ammonia (R00084, EC 2.5.1.61). Catalysed by hydroxymethylbilane synthase: HMBS (114499680).
Step 4: Hydroxymethylbilane => Uroporphyrinogen III. Hydroxymethylbilane <=> Uroporphyrinogen III + H2O (R03165, EC 4.2.1.75). Catalysed by uroporphyrinogen-III synthase: UROS (114497697).
Step 5: Uroporphyrinogen III => Coproporphyrinogen III. Uroporphyrinogen III <=> Coproporphyrinogen III + 4 CO2 (R03197, EC 4.1.1.37). Catalysed by uroporphyrinogen decarboxylase: UROD (114497781).
Step 6: Coproporphyrinogen III => Protoporphyrinogen IX. Coproporphyrinogen III + Oxygen <=> Protoporphyrinogen IX + 2 CO2 + 2 H2O (R03220, EC 1.3.3.3). Catalysed by coproporphyrinogen III oxidase: CPOX (114491045).
Step 7: Protoporphyrinogen IX => Protoporphyrin. Protoporphyrinogen IX + 3 Oxygen <=> Protoporphyrin + 3 Hydrogen peroxide (R03222, EC 1.3.3.4). Catalysed by protoporphyrinogen/coproporphyrinogen III oxidase: PPOX (114489408).
Step 8: Protoporphyrin => Heme. Protoporphyrin + Fe2+ <=> Heme + 2 H+ (R00310, EC 4.98.1.1). Catalysed by protoporphyrin/coproporphyrin ferrochelatase: FECH (114506423).

## Heme biosynthesis, bacteria, glutamyl-tRNA => coproporphyrin III => heme (module M00926, partly present)
Step 1: L-Glutamyl-tRNA(Glu) => (S)-4-Amino-5-oxopentanoate. Reaction R04109. No gene is listed for this step.
Step 2: (S)-4-Amino-5-oxopentanoate => 5-Aminolevulinate. Reaction R02272. No gene is listed for this step.
Step 3: 5-Aminolevulinate => Porphobilinogen. Reaction R00036 (ALAD), as in step 2 of module M00868.
Step 4: Porphobilinogen => Hydroxymethylbilane. Reaction R00084 (HMBS), as in step 3 of module M00868.
Step 5: Hydroxymethylbilane => Uroporphyrinogen III. Reaction R03165 (UROS), as in step 4 of module M00868.
Step 6: Uroporphyrinogen III => Coproporphyrinogen III. Reaction R03197 (UROD), as in step 5 of module M00868.
Step 7: Coproporphyrinogen III => Coproporphyrin III. Coproporphyrinogen III + 3 Oxygen <=> Coproporphyrin III + 3 Hydrogen peroxide (R04178, EC 1.3.3.15). Catalysed by protoporphyrinogen/coproporphyrinogen III oxidase: PPOX.
Step 8: Coproporphyrin III => Fe-coproporphyrin III. Fe-coproporphyrin III + 2 H+ <=> Coproporphyrin III + Fe2+ (R11329, EC 4.99.1.9). Catalysed by protoporphyrin/coproporphyrin ferrochelatase: FECH.
Step 9: Fe-coproporphyrin III => Heme. Reaction R11522. No gene is listed for this step.

## Further reactions
- L-Glutamate => L-Glutamyl-tRNA(Glu). tRNA(Glu) + L-Glutamate + ATP <=> L-Glutamyl-tRNA(Glu) + Diphosphate + AMP (R05578, EC 6.1.1.17). Catalysed by glutamyl-tRNA synthetase: EARS2 (114505157); bifunctional glutamyl/prolyl-tRNA synthetase: EPRS1 (114512384).
- Cob(II)yrinate a,c diamide => Adenosyl cobyrinate a,c diamide. 2 ATP + 2 Cob(II)yrinate a,c diamide + [Reduced NADPH---hemoprotein reductase] <=> 2 Triphosphate + 2 Adenosyl cobyrinate a,c diamide + [Oxidized NADPH---hemoprotein reductase] (R12184, EC 2.5.1.17). Catalysed by cob(I)alamin adenosyltransferase: MMAB (114509778).
- Cob(I)yrinate a,c diamide => Adenosyl cobyrinate a,c diamide. Cob(I)yrinate a,c diamide + ATP <=> Adenosyl cobyrinate a,c diamide + Triphosphate (R05220, EC 2.5.1.17). Catalysed by cob(I)alamin adenosyltransferase: MMAB.
- Uroporphyrinogen I => Coproporphyrinogen I. Uroporphyrinogen I <=> Coproporphyrinogen I + 4 CO2 (R04972, EC 4.1.1.37). Catalysed by uroporphyrinogen decarboxylase: UROD.
- Heme <=> Biliverdin + Fe2+. Heme + 3 [Reduced NADPH---hemoprotein reductase] + 3 Oxygen <=> Biliverdin + CO + Fe2+ + 3 [Oxidized NADPH---hemoprotein reductase] + 3 H2O (R00311, EC 1.14.14.18). Catalysed by heme oxygenase 1: HMOX1 (114513552); heme oxygenase 2: HMOX2 (114500230).
- Fe2+ => Fe3+. Oxygen + 4 Fe2+ + 4 H+ <=> 4 Fe3+ + 2 H2O (R00078, EC 1.16.3.1). Catalysed by ferritin heavy chain: 114492009, FTH1 (114500262), 114504856, 114504857, 114505012, 114505032, 114505033, 114505054, 114505076, 114505102, 114505154, 114505201, 114505243, 114505252, 114505267, 114505279, 114505634, 114505636, 114505638, 114505639, 114505641, 114505642, 114505644, 114505646, 114505647, 114505649, 114507970, 114510312; ceruloplasmin: CP (114491111); ferritin light chain: 114490290, 114490694, 114497059, 114504001, 114508382, 114511166, 114511167, 118502347; hephaestin: HEPHL1 (114499984), HEPH (114505133); ferritin, mitochondrial: FTMT (114488077); frataxin: FXN (114501777).
- Biliverdin => Bilirubin. Bilirubin + NAD+ <=> Biliverdin + NADH + H+ (R02391, EC 1.3.1.24). Catalysed by biliverdin reductase: BLVRA (114507877); biliverdin reductase / flavin reductase: BLVRB (114511105).
- Bilirubin => Bilirubin beta-diglucuronide. 2 UDP-glucuronate + Bilirubin <=> 2 UDP + Bilirubin beta-diglucuronide (R02389, EC 2.4.1.17). Catalysed by glucuronosyltransferase: 114491764, UGT2A3 (114491865), 114492295, 114492296, 114492463, 114494130, 114494131, 114494134, 114494135, 114494355, 118499650.
- Bilirubin beta-diglucuronide => D-Urobilinogen. Bilirubin beta-diglucuronide + 2 H2O + 3 Reduced acceptor <=> D-Urobilinogen + 2 D-Glucuronate + 3 Acceptor (R04979, EC 3.2.1.31). Catalysed by beta-glucuronidase: GUSB (114505797).
- Biliverdin => Bilirubin. Bilirubin + NADP+ <=> Biliverdin + NADPH + H+ (R02393, EC 1.3.1.24). Catalysed by biliverdin reductase: BLVRA; biliverdin reductase / flavin reductase: BLVRB.
- Heme => Cytochrome c. Cytochrome c <=> Apocytochrome c + Heme (R02480, EC 4.4.1.17). Catalysed by cytochrome c heme-lyase: 114505039.
- Heme => Heme O. Heme + H2O + trans,trans-Farnesyl diphosphate <=> Heme O + Diphosphate (R07411, EC 2.5.1.141). Catalysed by heme o synthase: 114515208.
- Heme O => Heme A. Heme O + H2O + 2 Acceptor <=> Heme A + 2 Reduced acceptor (R07412, EC 1.17.99.9). Catalysed by heme a synthase: COX15 (114497930).
- Cob(I)alamin => Cobamide coenzyme. ATP + Cob(I)alamin <=> Triphosphate + Cobamide coenzyme (R01492, EC 2.5.1.17). Catalysed by cob(I)alamin adenosyltransferase: MMAB.
- Cobinamide => Adenosyl cobinamide. ATP + Cobinamide <=> Triphosphate + Adenosyl cobinamide (R07268, EC 2.5.1.17). Catalysed by cob(I)alamin adenosyltransferase: MMAB.

## Modules complete in this genome
- Heme biosynthesis, animals and fungi, glycine => heme (M00868)
